DNA damage response > nucleotide excision repair (NER) > multi-functional TFIIh complex
Zea mays, MapMan bin assignment (PLAZA 5.0)

Identifier: 14.6.3
Parent bin: DNA damage response > nucleotide excision repair (NER)
Child terms with annotated genes: DNA damage response > nucleotide excision repair (NER) > multi-functional TFIIh complex > CAK kinase module (5); DNA damage response > nucleotide excision repair (NER) > multi-functional TFIIh complex > core module (7)

DNA damage response > nucleotide excision repair (NER) > multi-functional TFIIh complex > CAK kinase module (5):
LOC103638012, LOC100284506, LOC100273893, LOC100272776, LOC100283483

DNA damage response > nucleotide excision repair (NER) > multi-functional TFIIh complex > core module (7):
LOC100192494 LOC100193949 LOC100274342 LOC100285960 LOC103645755 LOC103651319 Zm00001eb267070
